Organism: Homo sapiens
Evidence: text mining, prediction, high-throughput screens or automatic expansion of pathway diagrams; not curated as such by hand

Text-mined or predicted regulation:
- Transcription factors without a cited paper, each regulates transcription of [this gene product]: CEBPA, FOXA1, GATA3, HNF4A, PRDM14, STAT1, TFAP2C [PAZAR, DoRothEA confidence D]

Intercellular roles and location: intracellular

Target: AKR1C8
Identifier: Q5T2L2
Protein name: Aldo-keto reductase family 1 member C8